L-serine biosynthesis in Helicobacter bizzozeronii CIII-1

Class: Amino-acid biosynthesis. Proteins placed by automatic annotation (unreviewed entries).

Sub-pathway: L-serine from 3-phospho-D-glycerate
Step 1 of 3: phosphoglycerate dehydrogenase (EC 1.1.1.95); 2-oxoglutarate reductase (EC 1.1.1.399). Genes: HBZC1_08180 (F8KSN0)
  (2R)-3-phosphoglycerate + NAD(+) = 3-phosphooxypyruvate + NADH + H(+) [RHEA:12641]
  (R)-2-hydroxyglutarate + NAD(+) = 2-oxoglutarate + NADH + H(+) [RHEA:49612]
Step 3 of 3: phosphoserine phosphatase (EC 3.1.3.3). Genes: HBZC1_07430 (F8KSG0)
  O-phospho-L-serine + H2O = L-serine + phosphate [RHEA:21208]
  O-phospho-D-serine + H2O = D-serine + phosphate [RHEA:24873]
